Regulon: Carubv10007390m.g targets
Species: Capsella rubella
Database: PlantRegMap
Method: promoter motif matches that lie in conserved elements or pass the FunTFBS conservation filter

Targets with a functional binding site (FunTFBS) (47):
Carubv10000405m.g Carubv10002274m.g Carubv10003294m.g Carubv10003823m.g Carubv10003887m.g Carubv10004642m.g Carubv10004686m.g Carubv10005096m.g Carubv10005210m.g Carubv10005631m.g Carubv10005664m.g Carubv10006425m.g Carubv10006593m.g Carubv10006743m.g Carubv10007046m.g Carubv10007815m.g Carubv10008698m.g Carubv10009876m.g Carubv10010655m.g Carubv10011665m.g Carubv10013409m.g Carubv10013439m.g Carubv10014462m.g Carubv10014639m.g Carubv10015955m.g
Carubv10015978m.g Carubv10016101m.g Carubv10016186m.g Carubv10018683m.g Carubv10019506m.g Carubv10020473m.g Carubv10021883m.g Carubv10022655m.g Carubv10023109m.g Carubv10023517m.g Carubv10023798m.g Carubv10024454m.g Carubv10024533m.g Carubv10024899m.g Carubv10024975m.g Carubv10025159m.g Carubv10025400m.g Carubv10025453m.g Carubv10025499m.g Carubv10027569m.g Carubv10028025m.g Carubv10028468m.g

Targets with a motif in a conserved element (260):
Carubv10000072m.g, Carubv10000105m.g, Carubv10000112m.g, Carubv10000184m.g, Carubv10000319m.g, Carubv10000320m.g, Carubv10000390m.g, Carubv10000434m.g, Carubv10000454m.g, Carubv10000756m.g, Carubv10000860m.g, Carubv10000868m.g, Carubv10001005m.g, Carubv10001147m.g, Carubv10001192m.g, Carubv10001505m.g, Carubv10001518m.g, Carubv10001550m.g, Carubv10001630m.g, Carubv10001788m.g, Carubv10001872m.g, Carubv10002195m.g, Carubv10002317m.g, Carubv10002334m.g, Carubv10002381m.g,
Carubv10002386m.g, Carubv10002688m.g, Carubv10002795m.g, Carubv10002831m.g, Carubv10002897m.g, Carubv10003064m.g, Carubv10003087m.g, Carubv10003211m.g, Carubv10003494m.g, Carubv10003652m.g, Carubv10003877m.g, Carubv10004116m.g, Carubv10004347m.g, Carubv10004377m.g, Carubv10004650m.g, Carubv10004692m.g, Carubv10004770m.g, Carubv10004994m.g, Carubv10005324m.g, Carubv10005361m.g, Carubv10005417m.g, Carubv10005461m.g, Carubv10005530m.g, Carubv10005807m.g, Carubv10005939m.g,
Carubv10006215m.g, Carubv10006234m.g, Carubv10006254m.g, Carubv10006410m.g, Carubv10006483m.g, Carubv10006517m.g, Carubv10006728m.g, Carubv10006857m.g, Carubv10007053m.g, Carubv10007129m.g, Carubv10007168m.g, Carubv10007229m.g, Carubv10007324m.g, Carubv10007359m.g, Carubv10007389m.g, Carubv10007431m.g, Carubv10007515m.g, Carubv10007678m.g, Carubv10007756m.g, Carubv10007962m.g, Carubv10008098m.g, Carubv10008350m.g, Carubv10008423m.g, Carubv10008578m.g, Carubv10008630m.g,
Carubv10008753m.g, Carubv10008817m.g, Carubv10009033m.g, Carubv10009059m.g, Carubv10009271m.g, Carubv10009523m.g, Carubv10009637m.g, Carubv10009849m.g, Carubv10009911m.g, Carubv10010043m.g, Carubv10010082m.g, Carubv10010164m.g, Carubv10010260m.g, Carubv10010274m.g, Carubv10010413m.g, Carubv10010480m.g, Carubv10010585m.g, Carubv10010677m.g, Carubv10010900m.g, Carubv10010920m.g, Carubv10010930m.g, Carubv10011193m.g, Carubv10011246m.g, Carubv10011340m.g, Carubv10011347m.g,
Carubv10011507m.g, Carubv10011509m.g, Carubv10011515m.g, Carubv10011587m.g, Carubv10011627m.g, Carubv10011730m.g, Carubv10012003m.g, Carubv10012023m.g, Carubv10012060m.g, Carubv10012174m.g, Carubv10012353m.g, Carubv10012411m.g, Carubv10012462m.g, Carubv10012662m.g, Carubv10012681m.g, Carubv10012723m.g, Carubv10012832m.g, Carubv10012908m.g, Carubv10013001m.g, Carubv10013026m.g, Carubv10013117m.g, Carubv10013192m.g, Carubv10013196m.g, Carubv10013217m.g, Carubv10013440m.g,
Carubv10013886m.g, Carubv10014004m.g, Carubv10014093m.g, Carubv10014223m.g, Carubv10014418m.g, Carubv10014510m.g, Carubv10015013m.g, Carubv10015022m.g, Carubv10015258m.g, Carubv10015269m.g, Carubv10015301m.g, Carubv10015338m.g, Carubv10015441m.g, Carubv10015465m.g, Carubv10015744m.g, Carubv10015789m.g, Carubv10015794m.g, Carubv10015937m.g, Carubv10016234m.g, Carubv10016286m.g, Carubv10016290m.g, Carubv10016390m.g, Carubv10016407m.g, Carubv10016432m.g, Carubv10016444m.g,
Carubv10016535m.g, Carubv10016625m.g, Carubv10016670m.g, Carubv10016818m.g, Carubv10016995m.g, Carubv10017302m.g, Carubv10017320m.g, Carubv10017355m.g, Carubv10017705m.g, Carubv10017729m.g, Carubv10017806m.g, Carubv10017882m.g, Carubv10017978m.g, Carubv10017983m.g, Carubv10018034m.g, Carubv10018318m.g, Carubv10018335m.g, Carubv10018399m.g, Carubv10018412m.g, Carubv10018580m.g, Carubv10018592m.g, Carubv10019076m.g, Carubv10019115m.g, Carubv10019285m.g, Carubv10019363m.g,
Carubv10019439m.g, Carubv10019578m.g, Carubv10019792m.g, Carubv10019984m.g, Carubv10020072m.g, Carubv10020122m.g, Carubv10020376m.g, Carubv10020570m.g, Carubv10020576m.g, Carubv10020692m.g, Carubv10020702m.g, Carubv10020985m.g, Carubv10021002m.g, Carubv10021060m.g, Carubv10021319m.g, Carubv10021369m.g, Carubv10021483m.g, Carubv10021554m.g, Carubv10021719m.g, Carubv10021767m.g, Carubv10021818m.g, Carubv10021898m.g, Carubv10021921m.g, Carubv10021944m.g, Carubv10022099m.g,
Carubv10022253m.g, Carubv10022287m.g, Carubv10022312m.g, Carubv10022337m.g, Carubv10022370m.g, Carubv10022406m.g, Carubv10022424m.g, Carubv10022518m.g, Carubv10022661m.g, Carubv10023112m.g, Carubv10023247m.g, Carubv10023333m.g, Carubv10023490m.g, Carubv10023703m.g, Carubv10023708m.g, Carubv10023717m.g, Carubv10023777m.g, Carubv10023940m.g, Carubv10023948m.g, Carubv10024140m.g, Carubv10024275m.g, Carubv10024380m.g, Carubv10024635m.g, Carubv10024858m.g, Carubv10024930m.g,
Carubv10024939m.g, Carubv10025027m.g, Carubv10025194m.g, Carubv10025257m.g, Carubv10025285m.g, Carubv10025299m.g, Carubv10025478m.g, Carubv10025530m.g, Carubv10025585m.g, Carubv10025638m.g, Carubv10025821m.g, Carubv10025994m.g, Carubv10026121m.g, Carubv10026138m.g, Carubv10026161m.g, Carubv10026272m.g, Carubv10026319m.g, Carubv10026643m.g, Carubv10026830m.g, Carubv10026909m.g, Carubv10027055m.g, Carubv10027249m.g, Carubv10027509m.g, Carubv10027762m.g, Carubv10027846m.g,
Carubv10027881m.g, Carubv10027892m.g, Carubv10028022m.g, Carubv10028253m.g, Carubv10028435m.g, Carubv10028442m.g, Carubv10028461m.g, Carubv10028550m.g, Carubv10028654m.g, Carubv10028656m.g
